Phospholipid metabolism in Lysobacter silvisoli

Class: Lipid metabolism. Proteins placed by automatic annotation (unreviewed entries).

Member: acyl phosphate:glycerol-3-phosphate acyltransferase (EC 2.3.1.275). Genes: plsY (DX914_13200, A0A371JZY8)
  an acyl phosphate + sn-glycerol 3-phosphate = a 1-acyl-sn-glycero-3-phosphate + phosphate [RHEA:34075]
